Lipid metabolism > lipid degradation > phospholipase activities > phospholipase A2 activities > phospholipase A2 (pPLA2-III)
Citrus clementina, MapMan bin assignment (PLAZA 5.0)

Identifier: 5.7.2.2.4
Parent bin: Lipid metabolism > lipid degradation > phospholipase activities > phospholipase A2 activities

Genes assigned to this bin (3):
- LOC18046111 (probable inactive patatin-like protein 9)
- LOC18051275 (patatin-like protein 6)
- LOC18044952 (patatin-like protein 6)
